A KEGG organism pathway
Organism: Nocardiopsis dassonvillei (Prokaryotes > Bacteria > Actinomycetota > Nocardiopsis)
The steps and any description are KEGG's general ones. This genome's genes are matched to them by orthology.

Interactions and regulation (reference wiring, genes placed by orthology)
Key: -> activation, -| inhibition, => induced expression, =| repressed expression, --- binding, -+- dissociation, ..> indirect effect, -/- lost interaction, ... state change.
Ndas_4220 [ptsI] -> Ndas_4227 [ptsH] (phosphorylation)
Ndas_4227 [ptsH] -> Ndas_3730 [crr]; Ndas_3734 [nagE]; Ndas_4224 [mtlA] (phosphorylation)
Ndas_3730 [crr] is linked to D-Glucose 6-phosphate (relation type not given)
Ndas_3734 [nagE] is linked to N-Acetyl-D-glucosamine 6-phosphate (relation type not given)
Ndas_3730 [crr] is linked to Maltose 6'-phosphate/D-Glucose 6-phosphate (relation type not given)
Ndas_3730 [crr] is linked to Arbutin 6-phosphate/Salicin 6-phosphate/6-Phospho-beta-D-glucosyl-(1,4)-D-glucose (relation type not given)
Ndas_3730 [crr] is linked to N-Acetylmuramic acid 6-phosphate (relation type not given)
Ndas_3730 [crr] is linked to alpha,alpha'-Trehalose 6-phosphate (relation type not given)
Ndas_4224 [mtlA] is linked to D-Mannitol 1-phosphate (relation type not given)
Ndas_4220 [ptsI] -> Ndas_4222 [fruB]/Ndas_4227 [ptsH] (phosphorylation)
D-Glucose is linked to Ndas_3730 [crr] (relation type not given)
Ndas_4226 [fruK] is linked to beta-D-Fructose 1,6-bisphosphate (relation type not given)
N-Acetyl-D-glucosamine is linked to Ndas_3734 [nagE] (relation type not given)
Maltose/D-Glucose is linked to Ndas_3730 [crr] (relation type not given)
Arbutin/Salicin/Cellobiose is linked to Ndas_3730 [crr] (relation type not given)
alpha,alpha-Trehalose is linked to Ndas_3730 [crr] (relation type not given)
N-Acetylmuramate is linked to Ndas_3730 [crr] (relation type not given)
Mannitol is linked to Ndas_4224 [mtlA] (relation type not given)

Genes
Ndas_4220: phosphoenolpyruvate-protein phosphotransferase [K08483; EC 2.7.3.9]
Ndas_4227: Phosphotransferase system, phosphocarrier protein HPr [K02784]
Ndas_3730: sugar-specific permease EIIA 1 domain protein [K02777; EC 2.7.1.-]
Ndas_3734: Protein-N(pi)-phosphohistidine--sugar phosphotransferase [K02804; EC 2.7.1.193]
Ndas_4224: PTS system, mannitol-specific IIC subunit [K02800; EC 2.7.1.197]
Ndas_4222: phosphoenolpyruvate-dependent sugar phosphotransferase system EIIA 2 [K11183; EC 2.7.1.202]
Ndas_4226: 1-phosphofructokinase [K00882; EC 2.7.1.56]

Name of this pathway: Phosphotransferase system (PTS) - Nocardiopsis dassonvillei
KEGG pathway nda02060
Class: Environmental Information Processing > Membrane transport
